Organism: Pantoea latae. Proteins placed by automatic annotation (unreviewed entries).

Sub-pathway: phenylpyruvate from prephenate
Step 1 of 1: prephenate dehydratase (EC 4.2.1.51); chorismate mutase (EC 5.4.99.5). Genes: B2J69_17920 (A0A1V9DD18)
  prephenate + H(+) = 3-phenylpyruvate + CO2 + H2O [RHEA:21648]
  chorismate = prephenate [RHEA:13897]

Pathway: L-phenylalanine biosynthesis (amino-acid biosynthesis) in Pantoea latae.
